Lipopolysaccharide biosynthesis in Prevotella micans F0438

Class: Bacterial outer membrane biogenesis. Proteins placed by automatic annotation (unreviewed entries).

Member: 3-deoxy-8-phosphooctulonate synthase (EC 2.5.1.55). Genes: HMPREF9140_00307 (H1Q069)
  D-arabinose 5-phosphate + phosphoenolpyruvate + H2O = 3-deoxy-alpha-D-manno-2-octulosonate-8-phosphate + phosphate [RHEA:14053]
